Oleoresin monoterpene volatiles biosynthesis

Organism: Eucalyptus grandis
Source: Plant Reactome R-EGR-1119593; GO: monoterpene biosynthetic process (GO:0043693)

Inferred computationally, by protein orthology, from the curated rice pathway; names of forms and residue numbers follow that pathway's proteins.

Part of: Secondary metabolism

Steps:

1. (-)-(4S)-limonene synthase
GPP => (-)-limonene + PPi
Compartment: plastid stroma
Catalysed by: LOC104441933, (4S)-limonene synthase activity (EC 4.2.3.16)
Where:
  GPP = geranyl diphosphate
  (-)-limonene = (4S)-limonene

Participating genes (1): LOC104441933